Pantothenate and CoA biosynthesis - Apibacter sp. B2966
KEGG pathway apib00770
Organism: Apibacter sp. B2966 (Prokaryotes > Bacteria > Bacteroidota > Apibacter)
Projected from a reference pathway through KEGG orthologs, so not all of it need apply to this organism.
Class: Metabolism > Metabolism of cofactors and vitamins

[Coenzyme A biosynthesis, pantothenate => CoA (module M00120, complete in this genome)]
1. Pantothenate => D-4'-Phosphopantothenate. ATP + Pantothenate <=> ADP + D-4'-Phosphopantothenate (R03018, EC 2.7.1.33). Catalysed by type III pantothenate kinase: G8C43_05730.
2. D-4'-Phosphopantothenate => (R)-4'-Phosphopantothenoyl-L-cysteine. CTP + D-4'-Phosphopantothenate + L-Cysteine <=> CMP + Diphosphate + (R)-4'-Phosphopantothenoyl-L-cysteine (R04231, EC 6.3.2.5). Catalysed by phosphopantothenoylcysteine decarboxylase / phosphopantothenate---cysteine ligase: coaBC (G8C43_02600).
3. (R)-4'-Phosphopantothenoyl-L-cysteine => Pantetheine 4'-phosphate. (R)-4'-Phosphopantothenoyl-L-cysteine <=> Pantetheine 4'-phosphate + CO2 (R03269, EC 4.1.1.36). Catalysed by phosphopantothenoylcysteine decarboxylase / phosphopantothenate---cysteine ligase: coaBC.
4. Pantetheine 4'-phosphate <=> Dephospho-CoA. ATP + Pantetheine 4'-phosphate <=> Diphosphate + Dephospho-CoA (R03035, EC 2.7.7.3). Catalysed by pantetheine-phosphate adenylyltransferase: coaD (G8C43_02375).
5. Dephospho-CoA => CoA. ATP + Dephospho-CoA <=> ADP + CoA (R00130, EC 2.7.1.24). Catalysed by dephospho-CoA kinase: G8C43_00625.

[Pantothenate biosynthesis, valine/L-aspartate => pantothenate (module M00119, partly present)]
1. L-Valine <=> 3-Methyl-2-oxobutanoic acid. L-Valine + 2-Oxoglutarate <=> 3-Methyl-2-oxobutanoic acid + L-Glutamate (R01214, EC 2.6.1.42). Catalysed by branched-chain amino acid aminotransferase: G8C43_04135, G8C43_08845.
2. 3-Methyl-2-oxobutanoic acid => 2-Dehydropantoate. 5,10-Methylenetetrahydrofolate + 3-Methyl-2-oxobutanoic acid + H2O <=> Tetrahydrofolate + 2-Dehydropantoate (R01226, EC 2.1.2.11). Catalysed by 3-methyl-2-oxobutanoate hydroxymethyltransferase: panB (G8C43_08120).
3. 2-Dehydropantoate <=> (R)-Pantoate. Reaction R02472. No gene is listed for this step.
4. New starting compound: L-Aspartate => beta-Alanine. Reaction R00489. No gene is listed for this step.
5. (R)-Pantoate + beta-Alanine => Pantothenate. ATP + (R)-Pantoate + beta-Alanine <=> AMP + Diphosphate + Pantothenate (R02473, EC 6.3.2.1). Catalysed by pantoate--beta-alanine ligase: G8C43_09615.

[Further reactions]
- CoA + Apo-[acyl-carrier protein] => Acyl-carrier protein + Adenosine 3',5'-bisphosphate. CoA + Apo-[acyl-carrier protein] <=> Adenosine 3',5'-bisphosphate + Acyl-carrier protein (R01625, EC 2.7.8.-). Catalysed by 4'-phosphopantetheinyl transferase: G8C43_03780.
- Acyl-carrier protein => Pantetheine 4'-phosphate + Apo-[acyl-carrier protein]. Acyl-carrier protein + H2O <=> Pantetheine 4'-phosphate + Apo-[acyl-carrier protein] (R01623, EC 3.1.4.14). Catalysed by acyl carrier protein phosphodiesterase: G8C43_09430.
- Pyruvate => (S)-2-Acetolactate. (S)-2-Acetolactate + CO2 <=> 2 Pyruvate (R00226, EC 2.2.1.6). Catalysed by acetolactate synthase I/II/III large subunit: ilvB (G8C43_08325); acetolactate synthase I/III small subunit: ilvN (G8C43_08315).
- (S)-2-Acetolactate => (R)-2,3-Dihydroxy-3-methylbutanoate. (R)-2,3-Dihydroxy-3-methylbutanoate + NADP+ <=> (S)-2-Acetolactate + NADPH + H+ (R04439, EC 1.1.1.86). Catalysed by ketol-acid reductoisomerase: ilvC (G8C43_08310).
- (R)-2,3-Dihydroxy-3-methylbutanoate => 3-Methyl-2-oxobutanoic acid. (R)-2,3-Dihydroxy-3-methylbutanoate <=> 3-Methyl-2-oxobutanoic acid + H2O (R04441, EC 4.2.1.9). Catalysed by dihydroxy-acid dehydratase: ilvD (G8C43_08330).
- 3-Ureidopropionate => beta-Alanine. 3-Ureidopropionate + H2O <=> beta-Alanine + CO2 + Ammonia (R00905, EC 3.5.1.6). Catalysed by beta-ureidopropionase / N-carbamoyl-L-amino-acid hydrolase: G8C43_03745.
- Pantetheine => Pantetheine 4'-phosphate. ATP + Pantetheine <=> ADP + Pantetheine 4'-phosphate (R02971, EC 2.7.1.33). Catalysed by type III pantothenate kinase: G8C43_05730.
- N-((R)-Pantothenoyl)-L-cysteine => (R)-4'-Phosphopantothenoyl-L-cysteine. ATP + N-((R)-Pantothenoyl)-L-cysteine <=> ADP + (R)-4'-Phosphopantothenoyl-L-cysteine (R04391, EC 2.7.1.33). Catalysed by type III pantothenate kinase: G8C43_05730.

[Modules complete in this genome]
- Valine/isoleucine biosynthesis, pyruvate => valine / 2-oxobutanoate => isoleucine (M00019)
- Coenzyme A biosynthesis, pantothenate => CoA (M00120)
